Cellular respiration > oxidative phosphorylation > NADH dehydrogenase complex > module N (electron input) > component NQO1
Sorghum bicolor, MapMan bin assignment (PLAZA 5.0)

Identifier: 2.4.1.1.1
Parent bin: Cellular respiration > oxidative phosphorylation > NADH dehydrogenase complex > module N (electron input)

Genes assigned to this bin (1):
- LOC110432457 (NADH dehydrogenase [ubiquinone] flavoprotein 1, mitochondrial)
